Leucodelphinidin biosynthesis

Organism: Panicum hallii ("FIL2")
Source: Plant Reactome R-PHA-1119322; GO: obsolete leucoanthocyanidin biosynthetic process (GO:0051557)

Inferred computationally, by protein orthology, from the curated rice pathway; names of forms and residue numbers follow that pathway's proteins.

Part of: Secondary metabolism

Steps (the source gives no order):

Step 1. eriodictyol+O2+alpha-ketoglutarate->dihydroquercetin+CO2+succinate
Reaction: eriodictyol + O2 + 2OG -> dihydroquercetin + CO2 + SUCCA
Compartment: cytosol
Catalysed by: GQ55_7G318400, flavanone 3-dioxygenase activity (EC 1.14.11.9)
Where:
  2OG = 2-oxoglutarate(2-)
  dihydroquercetin = (+)-taxifolin
  SUCCA = succinate(2-)

Step 2. dihydrokaempferol + NADPH + H+ + O2 -> dihydroquercetin + NADP+ + H2O
Reaction: dihydrokaempferol + NADPH + H+ + O2 -> dihydroquercetin + NADP+ + H2O
Compartment: cytosol
Catalysed by: flavonoid-3-hydroxylase, flavonoid 3'-monooxygenase activity (EC 1.14.14.82)
Where:
  flavonoid-3-hydroxylase = any of GQ55_8G144600, GQ55_9G235800

Participating genes (3): GQ55_7G318400, GQ55_8G144600, GQ55_9G235800